A KEGG organism pathway
Organism: Cricetulus griseus (Chinese hamster) (Eukaryotes > Animals > Mammals > Rodents) (part 3 of 3)
The steps and any description are KEGG's general ones. This genome's genes are matched to them by orthology.

[Genes]
* 100765963: olfactory receptor 149 [K04257]
* 100766022: olfactory receptor 4A5-like [K04257]
* 100766051: olfactory receptor 51I1 [K04257]
* 100766063: olfactory receptor 14J1-like isoform X2 [K04257]
* 100766064: olfactory receptor 51G2 [K04257]
* 100766122: olfactory receptor 10AG1-like [K04257]
* 100766145: olfactory receptor-like protein I9 [K04257]
* 100766158: olfactory receptor 139 [K04257]
* 100766159: olfactory receptor 5B12 [K04257]
* 100766188: olfactory receptor 13A1 [K04257]
* 100766198: olfactory receptor 2AG1 [K04257]
* 100766219: LOW QUALITY PROTEIN: putative olfactory receptor 2W6 [K04257]
* 100766223: olfactory receptor 10 [K04257]
* 100766228: olfactory receptor 2B11 isoform X2 [K04257]
* 100766238: olfactory receptor 15 [K04257]
* 100766241: olfactory receptor 7G2-like [K04257]
* 100766259: olfactory receptor 149 [K04257]
* 100766317: olfactory receptor 4A5-like [K04257]
* 100766345: olfactory receptor 51G2 [K04257]
* 100766357: olfactory receptor 51B6 [K04257]
* 100766369: olfactory receptor 181 [K04257]
* 100766438: olfactory receptor 1 isoform X2 [K04257]
* 100766450: olfactory receptor 3A1 [K04257]
* 100766451: olfactory receptor 10Q1 [K04257]
* 100766497: olfactory receptor 18 [K04257]
* 100766514: olfactory receptor 10 [K04257]
* 100766528: olfactory receptor 1361 [K04257]
* 100766531: olfactory receptor 7G2-like isoform X3 [K04257]
* 100766547: olfactory receptor 473 isoform X2 [K04257]
* 100766548: olfactory receptor 148 [K04257]
* 100766603: olfactory receptor 50 isoform X2 [K04257]
* 100766648: putative olfactory receptor 52P1 [K04257]
* 100766661: LOW QUALITY PROTEIN: olfactory receptor 5K1-like [K04257]
* 100766707: olfactory receptor 5AS1-like [K04257]
* 100766727: olfactory receptor 1468 isoform X1 [K04257]
* 100766740: olfactory receptor 1A1 [K04257]
* 100766786: olfactory receptor 7D4 [K04257]
* 100766823: olfactory receptor 7G2-like [K04257]
* 100766834: olfactory receptor 6C4 isoform X2 [K04257]
* 100766839: olfactory receptor 473 [K04257]
* 100766893: olfactory receptor 1N1 [K04257]
* 100766900: olfactory receptor 4A5-like isoform X2 [K04257]
* 100766939: olfactory receptor 51V1 isoform X2 [K04257]
* 100766954: olfactory receptor 187-like [K04257]
* 100767000: olfactory receptor 1052 isoform X1 [K04257]
* 100767035: olfactory receptor 1P1 [K04257]
* 100767036: olfactory receptor 10W1 [K04257]
* 100767071: olfactory receptor 187 [K04257]
* 100767080: putative gustatory receptor clone PTE01 isoform X1 [K04257]
* 100767113: olfactory receptor 1361 isoform X2 [K04257]
* 100767116: putative gustatory receptor clone PTE38 [K04257]
* 100767185: olfactory receptor 50 [K04257]
* 100767192: olfactory receptor 4A5-like [K04257]
* 100767217: olfactory receptor 52A5 [K04257]
* 100767227: olfactory receptor 52A1-like [K04257]
* 100767240: olfactory receptor 186-like [K04257]
* 100767285: olfactory receptor 1052 [K04257]
* 100767296: olfactory receptor 5V1 [K04257]
* 100767318: olfactory receptor 10Q1 [K04257]
* 100767352: olfactory receptor 186 [K04257]
* 100767401: olfactory receptor 7G2 [K04257]
* 100767416: olfactory receptor 6C3 [K04257]
* 100767473: olfactory receptor 1N1 [K04257]
* 100767506: olfactory receptor 52A1-like [K04257]
* 100767521: olfactory receptor 10K1 [K04257]
* 100767532: LOW QUALITY PROTEIN: olfactory receptor Olfr180 isoform X2 [K04257]
* 100767629: olfactory receptor 10AC1 isoform X2 [K04257]
* 100767642: olfactory receptor 5H2-like [K04257]
* 100767654: olfactory receptor 867 [K04257]
* 100767678: putative olfactory receptor 2W6 [K04257]
* 100767694: olfactory receptor 7G2 [K04257]
* 100767709: olfactory receptor 6C3-like [K04257]
* 100767735: olfactory receptor 13G1 [K04257]
* 100767747: olfactory receptor 6B2 [K04257]
* 100767768: olfactory receptor 1N2 [K04257]
* 100767774: olfactory receptor 4A5 [K04257]
* 100767861: olfactory receptor 8H1 [K04257]
* 100767872: olfactory receptor 1G1-like [K04257]
* 100767900: olfactory receptor 6C6 [K04257]
* 100767927: olfactory receptor 183-like [K04257]
* 100767967: olfactory receptor 2W1 [K04257]
* 100767970: olfactory receptor 49 [K04257]
* 100767986: olfactory receptor 7G2-like [K04257]
* 100768003: olfactory receptor 6C2-like [K04257]
* 100768007: olfactory receptor 4M1 [K04257]
* 100768038: olfactory receptor 6B2 [K04257]
* 100768064: olfactory receptor 4A5-like [K04257]
* 100768108: olfactory receptor 151 [K04257]
* 100768112: olfactory receptor Olfr180 [K04257]
* 100768151: olfactory receptor 8I2 [K04257]
* 100768162: olfactory receptor 12D2-like [K04257]
* 100768188: olfactory receptor 6C3 [K04257]
* 100768217: olfactory receptor 5H8-like [K04257]
* 100768256: olfactory receptor 2W1-like [K04257]
* 100768293: olfactory receptor 6C2-like [K04257]
* 100768298: olfactory receptor 4N4-like [K04257]
* 100768346: olfactory receptor 1L8 [K04257]
* 100768353: olfactory receptor 4A5 [K04257]
* 100768372: olfactory receptor 52A1-like [K04257]
* 100768392: olfactory receptor 151 [K04257]
* 100768432: olfactory receptor 8H1 [K04257]
* 100768442: olfactory receptor 12D2 [K04257]
* 100768465: olfactory receptor 6C3 [K04257]
* 100768525: olfactory receptor 2T33 [K04257]
* 100768538: olfactory receptor 2B11 [K04257]
* 100768575: olfactory receptor 6C2-like [K04257]
* 100768582: olfactory receptor 4N4 [K04257]
* 100768611: olfactory receptor 12 [K04257]
* 100768631: olfactory receptor 1L4 [K04257]
* 100768638: olfactory receptor 4A5-like [K04257]
* 100768662: olfactory receptor 51B6 [K04257]
* 100768722: olfactory receptor 1094 [K04257]
* 100768733: olfactory receptor 11A1 [K04257]
* 100768759: olfactory receptor 6C3 [K04257]
* 100768855: olfactory receptor 1 [K04257]
* 100768871: olfactory receptor 6C2 [K04257]
* 100768878: olfactory receptor 4K2-like [K04257]
* 100768931: olfactory receptor 4A5-like [K04257]
* 100768953: olfactory receptor 52Z1 [K04257]
* 100768956: olfactory receptor 51B6 isoform X2 [K04257]
* 100769008: olfactory receptor 141 isoform X2 [K04257]
* 100769019: olfactory receptor 10C1 [K04257]
* 100769069: olfactory receptor 52K1 [K04257]
* 100769132: olfactory receptor-like protein I9 [K04257]
* 100769149: olfactory receptor 6C2 [K04257]
* 100769173: olfactory receptor 1537 isoform X1 [K04257]
* 100769183: olfactory receptor 12 [K04257]
* 100769209: olfactory receptor 4A16-like [K04257]
* 100769216: olfactory receptor 11A1-like [K04257]
* 100769229: LOW QUALITY PROTEIN: olfactory receptor 52Z1-like [K04257]
* 100769232: olfactory receptor 6C75 [K04257]
* 100769286: olfactory receptor 1019 [K04257]
* 100769293: olfactory receptor 8H1 [K04257]
* 100769306: olfactory receptor 2H2 [K04257]
* 100769360: putative olfactory receptor 52P1 [K04257]
* 100769420: olfactory receptor-like protein I9 [K04257]
* 100769425: olfactory receptor 5K3 [K04257]
* 100769429: olfactory receptor 2AE1 isoform X2 [K04257]
* 100769441: LOW QUALITY PROTEIN: olfactory receptor 4Q3 [K04257]
* 100769448: olfactory receptor 958 [K04257]
* 100769467: olfactory receptor 12 [K04257]
* 100769503: olfactory receptor 11A1 isoform X2 [K04257]
* 100769519: olfactory receptor 6C6 [K04257]
* 100769581: olfactory receptor 8H3-like [K04257]
* 100769648: olfactory receptor 52M1 [K04257]
* 100769653: olfactory receptor 11H6 [K04257]
* 100769655: LOW QUALITY PROTEIN: olfactory receptor 8G1-like isoform X2 [K04257]
* 100769676: olfactory receptor 2A12 [K04257]
* 100769684: olfactory receptor 2V2 [K04257]
* 100769708: olfactory receptor 5K3 [K04257]
* 100769712: olfactory receptor 2AE1 [K04257]
* 100769718: olfactory receptor 6C2 [K04257]
* 100769725: olfactory receptor 4K2 [K04257]
* 100769733: putative olfactory receptor 8G3 pseudogene [K04257]
* 100769777: olfactory receptor 4C6-like isoform X2 [K04257]
* 100769787: olfactory receptor 11L1 [K04257]
* 100769803: olfactory receptor 6C76-like isoform X2 [K04257]
* 100769804: LOW QUALITY PROTEIN: olfactory receptor 51J1 [K04257]
* 100769837: olfactory receptor 145-like [K04257]
* 100769869: olfactory receptor 4S2 [K04257]
* 100769871: olfactory receptor 2B2 [K04257]
* 100769884: olfactory receptor 2H1 [K04257]
* 100769903: olfactory receptor 2T27 [K04257]
* 100769966: olfactory receptor 2D2 [K04257]
* 100769971: olfactory receptor 4F15-like [K04257]
* 100769974: olfactory receptor 56 [K04257]
* 100769980: olfactory receptor 1078 [K04257]
* 100770026: olfactory receptor 150 [K04257]
* 100770032: olfactory receptor 14A2-like [K04257]
* 100770068: olfactory receptor 4C15-like isoform X2 [K04257]
* 100770080: olfactory receptor 1019-like [K04257]
* 100770097: olfactory receptor 51Q1 [K04257]
* 100770159: olfactory receptor 4S2 [K04257]
* 100770161: olfactory receptor 2B2-like [K04257]
* 100770171: olfactory receptor 2H2 [K04257]
* 100770188: LOW QUALITY PROTEIN: olfactory receptor 2A12 [K04257]
* 100770252: olfactory receptor 2A12 [K04257]
* 100770256: olfactory receptor 4F3/4F16/4F29 [K04257]
* 100770265: LOW QUALITY PROTEIN: olfactory receptor 1078-like [K04257]
* 100770282: olfactory receptor 1468 isoform X1 [K04257]
* 100770297: LOW QUALITY PROTEIN: olfactory receptor 10P1 [K04257]
* 100770298: olfactory receptor 9 [K04257]
* 100770314: olfactory receptor 150 isoform X2 [K04257]
* 100770321: olfactory receptor 14C36 [K04257]
* 100770357: olfactory receptor 140 [K04257]
* 100770358: olfactory receptor 8K5-like [K04257]
* 100770369: olfactory receptor 1468 [K04257]
* 100770385: olfactory receptor 51I1 [K04257]
* 100770394: olfactory receptor 4C16 [K04257]
* 100770416: olfactory receptor 14A2 [K04257]
* 100770448: olfactory receptor 11-like [K04257]
* 100770472: olfactory receptor 11L1 [K04257]
* 100770537: olfactory receptor 2A2 [K04257]
* 100770541: olfactory receptor 4F15 [K04257]
* 100770564: olfactory receptor 1468 [K04257]
* 100770574: olfactory receptor 24 [K04257]
* 100770582: olfactory receptor 6C2 [K04257]
* 100770596: putative olfactory receptor 10D4 [K04257]
* 100770603: LOW QUALITY PROTEIN: olfactory receptor 14A2-like isoform X2 [K04257]
* 100770637: olfactory receptor 4C6 [K04257]
* 100770638: olfactory receptor 8K3-like [K04257]
* 100770665: olfactory receptor 51L1 [K04257]
* 100770674: olfactory receptor 4P4 [K04257]
* 100770696: olfactory receptor 14A2-like [K04257]
* 100770727: olfactory receptor 4C46-like [K04257]
* 100770729: olfactory receptor 2W3 [K04257]
* 100770820: olfactory receptor 2A5 [K04257]
* 100770828: olfactory receptor 10-like isoform X2 [K04257]
* 100770832: LOW QUALITY PROTEIN: olfactory receptor 50-like isoform X2 [K04257]
* 100770862: olfactory receptor 7G2 [K04257]
* 100770870: olfactory receptor 6C68 [K04257]
* 100770882: olfactory receptor 52N2 [K04257]
* 100770886: olfactory receptor 8D1 [K04257]
* 100770923: olfactory receptor 4C15 [K04257]
* 100770924: olfactory receptor 8K3-like [K04257]
* 100770951: olfactory receptor 51I2 [K04257]
* 100770959: olfactory receptor 4C11 [K04257]
* 100771015: olfactory receptor 4C46-like [K04257]
* 100771089: olfactory receptor 10X1 [K04257]
* 100771102: putative olfactory receptor 2B3 isoform X1 [K04257]
* 100771152: olfactory receptor 6C6 [K04257]
* 100771163: olfactory receptor 52E8 [K04257]
* 100771168: olfactory receptor 150 [K04257]
* 100771207: olfactory receptor 4C15-like [K04257]
* 100771209: olfactory receptor 8K3 [K04257]
* 100771237: olfactory receptor 51I2 [K04257]
* 100771247: olfactory receptor 4C46-like [K04257]
* 100771301: olfactory receptor 4C6-like isoform X2 [K04257]
* 100771334: olfactory receptor 143-like [K04257]
* 100771389: olfactory receptor 2A12 [K04257]
* 100771402: olfactory receptor 50 [K04257]
* 100771440: olfactory receptor 6C6 [K04257]
* 100771452: LOW QUALITY PROTEIN: olfactory receptor 52E5 [K04257]
* 100771499: LOW QUALITY PROTEIN: olfactory receptor 8J3 [K04257]
* 100771529: olfactory receptor 51I2 [K04257]
* 100771539: olfactory receptor 4C16 [K04257]
* 100771591: olfactory receptor 4C6-like isoform X2 [K04257]
* 100771617: olfactory receptor 5K1 [K04257]
* 100771627: olfactory receptor 143 [K04257]
* 100771680: LOW QUALITY PROTEIN: olfactory receptor 2A12 [K04257]
* 100771730: olfactory receptor 8B3 [K04257]
* 100771731: olfactory receptor 6C6 [K04257]
* 100771742: olfactory receptor 56A3 [K04257]
* 100771748: olfactory receptor 10A3 [K04257]
* 100771789: olfactory receptor 4C15-like [K04257]
* 100771791: olfactory receptor 8K3-like [K04257]
* 100771820: olfactory receptor 51I2 [K04257]
* 100771830: olfactory receptor 4C46-like [K04257]
* 100771884: olfactory receptor 140-like [K04257]
* 100771909: olfactory receptor 5K1 [K04257]
* 100771971: LOW QUALITY PROTEIN: olfactory receptor 2A12-like [K04257]
* 100771984: olfactory receptor 1L4 [K04257]
* 100771991: olfactory receptor 7A17-like [K04257]
* 100772019: olfactory receptor 145 [K04257]
* 100772022: olfactory receptor 7A17-like isoform X2 [K04257]
* 100772031: olfactory receptor 52E4 [K04257]
* 100772035: olfactory receptor 10A6 [K04257]
* 100772073: olfactory receptor 4C15 [K04257]
* 100772075: olfactory receptor 8K3 [K04257]
* 100772095: olfactory receptor 1537-like [K04257]
* 100772101: olfactory receptor 51I2 [K04257]
* 100772104: olfactory receptor 52H1 [K04257]
* 100772112: olfactory receptor 4C46-like [K04257]
* 100772228: olfactory receptor 5V1 isoform X2 [K04257]
* 100772253: olfactory receptor 2A12-like [K04257]
* 100772267: olfactory receptor 1L4 [K04257]
* 100772278: olfactory receptor 18-like isoform X1 [K04257]
* 100772302: olfactory receptor 8B3-like [K04257]
* 100772303: olfactory receptor 6C1 [K04257]
* 100772333: olfactory receptor 5B12 [K04257]
* 100772360: olfactory receptor 4C15 [K04257]
* 100772362: olfactory receptor 8K3 [K04257]
* 100772373: olfactory receptor 1361-like isoform X2 [K04257]
* 100772384: putative olfactory receptor 8G3 pseudogene [K04257]
* 100772390: olfactory receptor 52D1 [K04257]
* 100772393: olfactory receptor 52H1 [K04257]
* 100772401: olfactory receptor 4C46 [K04257]
* 100772455: olfactory receptor 4P4-like [K04257]
* 100772482: olfactory receptor 2T1 [K04257]
* 100772488: olfactory receptor 147 [K04257]
* 100772515: olfactory receptor 13A1 [K04257]
* 100772548: olfactory receptor 2G3 [K04257]
* 100772597: olfactory receptor 6C1 [K04257]
* 100772613: olfactory receptor 1030 isoform X2 [K04257]
* 100772650: olfactory receptor 4C15 [K04257]
* 100772653: olfactory receptor 8K3-like [K04257]
* 100772655: olfactory receptor 63 [K04257]
* 100772687: olfactory receptor 52D1 [K04257]
* 100772710: olfactory receptor 507 [K04257]
* 100772744: olfactory receptor 4P4 [K04257]
* 100772774: olfactory receptor 2T11 [K04257]
* 100772780: olfactory receptor 145 isoform X2 [K04257]
* 100772840: putative olfactory receptor 7A2 [K04257]
* 100772841: olfactory receptor 2A12 [K04257]
* 100772855: olfactory receptor 1G1 [K04257]
* 100772889: LOW QUALITY PROTEIN: olfactory receptor 147 [K04257]
* 100772890: olfactory receptor 6C2 [K04257]
* 100772900: LOW QUALITY PROTEIN: olfactory receptor 52N5 [K04257]
* 100772944: olfactory receptor 8K3 [K04257]
* 100772946: olfactory receptor 10H5 [K04257]
* 100772955: olfactory receptor 1361 [K04257]
* 100772967: olfactory receptor 150 [K04257]
* 100772973: LOW QUALITY PROTEIN: olfactory receptor 51B4-like [K04257]
* 100772975: putative olfactory receptor 52P1 [K04257]
* 100772997: olfactory receptor 494 [K04257]
* 100773064: olfactory receptor 2T29 [K04257]
* 100773068: LOW QUALITY PROTEIN: olfactory receptor 143-like [K04257]
* 100773116: olfactory receptor 10J5 [K04257]
* 100773130: olfactory receptor 7A17-like [K04257]
* 100773143: olfactory receptor 5C1 [K04257]
* 100773156: olfactory receptor 1509 [K04257]
* 100773191: olfactory receptor 52E4 [K04257]
* 100773239: olfactory receptor 10H1 [K04257]
* 100773260: olfactory receptor 1537 [K04257]
* 100773265: olfactory receptor 51B2 [K04257]
* 100773267: putative olfactory receptor 52P1 [K04257]
* 100773272: LOW QUALITY PROTEIN: olfactory receptor 13A1 [K04257]
* 100773291: olfactory receptor 502-like isoform X2 [K04257]
* 100773361: olfactory receptor 143 [K04257]
* 100773404: olfactory receptor 10J1 [K04257]
* 100773439: olfactory receptor 10G2 [K04257]
* 100773460: LOW QUALITY PROTEIN: olfactory receptor 150 isoform X2 [K04257]
* 100773472: LOW QUALITY PROTEIN: olfactory receptor 52N1 [K04257]
* 100773478: olfactory receptor 10A3 [K04257]
* 100773543: olfactory receptor 8G1 [K04257]
* 100773549: olfactory receptor 51M1 [K04257]
* 100773551: olfactory receptor 56B1 [K04257]
* 100773576: olfactory receptor 508 isoform X2 [K04257]
* 100773591: olfactory receptor 6C2-like isoform X2 [K04257]
* 100773615: olfactory receptor 5D13-like [K04257]
* 100773653: olfactory receptor 143 isoform X2 [K04257]
* 100773670: putative olfactory receptor 56B2 [K04257]
* 100773683: olfactory receptor 8B3 [K04257]
* 100773730: olfactory receptor 10G3 [K04257]
* 100773762: LOW QUALITY PROTEIN: olfactory receptor 52E8 [K04257]
* 100773812: putative olfactory receptor 5AK3 [K04257]
* 100773833: olfactory receptor 8D1 [K04257]
* 100773838: olfactory receptor 51Q1 [K04257]
* 100773899: olfactory receptor 5D13 [K04257]
* 100773923: olfactory receptor 5AC1-like [K04257]
* 100773942: olfactory receptor 143 isoform X2 [K04257]
* 100773961: olfactory receptor 52N4 [K04257]
* 100774008: olfactory receptor 4F3/4F16/4F29-like [K04257]
* 100774104: olfactory receptor 1052 [K04257]
* 100774107: olfactory receptor 998 [K04257]
* 100774112: olfactory receptor 12D3 [K04257]
* 100774129: olfactory receptor 8D1 isoform X1 [K04257]
* 100774133: olfactory receptor 52D1 [K04257]
* 100774136: LOW QUALITY PROTEIN: olfactory receptor 52D1 [K04257]
* 100774141: olfactory receptor 6C75 [K04257]
* 100774152: olfactory receptor 507 isoform X2 [K04257]
* 100774196: olfactory receptor 5W2 [K04257]
* 100774217: LOW QUALITY PROTEIN: olfactory receptor 5AC1-like [K04257]
* 100774230: olfactory receptor 2W3 [K04257]
* 100774236: olfactory receptor 145 [K04257]
* 100774276: olfactory receptor 6Y1 [K04257]
* 100774280: olfactory receptor 10J3 [K04257]
* 100774397: olfactory receptor 998 [K04257]
* 100774399: LOW QUALITY PROTEIN: olfactory receptor 7E24-like [K04257]
* 100774418: olfactory receptor 149 [K04257]
* 100774428: olfactory receptor 6C75 [K04257]
* 100774439: olfactory receptor 491-like [K04257]
* 100774501: olfactory receptor 5AC1 [K04257]
* 100774516: olfactory receptor 2W3-like [K04257]
* 100774538: putative olfactory receptor 56B2 isoform X2 [K04257]
* 100774562: olfactory receptor 6P1 [K04257]
* 100774566: olfactory receptor 10J1 [K04257]
* 100774586: olfactory receptor 4F6-like [K04257]
* 100774687: olfactory receptor 1020 [K04257]
* 100774689: olfactory receptor 18-like [K04257]
* 100774692: olfactory receptor 12D2-like [K04257]
* 100774708: olfactory receptor 147 [K04257]
* 100774716: olfactory receptor 52N4 [K04257]
* 100774772: olfactory receptor 5D18-like [K04257]
* 100774791: olfactory receptor 5AC1-like [K04257]
* 100774806: olfactory receptor 2AK2-like isoform X2 [K04257]
* 100774857: olfactory receptor 10X1 [K04257]
* 100774881: olfactory receptor 4F6-like isoform X1 [K04257]
* 100774935: olfactory receptor 5V1 [K04257]
* 100774942: olfactory receptor 2J3 [K04257]
* 100774967: olfactory receptor 4D1 [K04257]
* 100774976: olfactory receptor 5M10 [K04257]
* 100774997: olfactory receptor 145 [K04257]
* 100775012: olfactory receptor 5B3 [K04257]
* 100775016: olfactory receptor 481 [K04257]
* 100775036: olfactory receptor 6B2-like [K04257]
* 100775077: olfactory receptor 5AC1-like [K04257]
* 103159732: olfactory receptor 150 isoform X2 [K04257]
* 103160094: olfactory receptor 6C3 [K04257]
* 103160131: olfactory receptor 2T29-like [K04257]
* 103160230: olfactory receptor 7E24 [K04257]
* 103160231: olfactory receptor 7E24-like [K04257]
* 103160918: olfactory receptor 6C4-like isoform X2 [K04257]
* 103161035: olfactory receptor 1361 [K04257]
* 103161358: olfactory receptor 2B6-like isoform X2 [K04257]
* 103161694: olfactory receptor 7D4 [K04257]
* 103161724: LOW QUALITY PROTEIN: olfactory receptor 13A1 isoform X3 [K04257]
* 103161777: olfactory receptor 2A1/2A42 [K04257]
* 103162172: olfactory receptor 10A7-like isoform X2 [K04257]
* 103163167: olfactory receptor 52Z1-like isoform X2 [K04257]
* 103164199: olfactory receptor 1361 [K04257]
* 107976983: olfactory receptor 4F21-like [K04257]
* 107976987: olfactory receptor 51V1-like isoform X3 [K04257]
* 107977015: olfactory receptor 14J1-like [K04257]
* 107977056: olfactory receptor 10J3-like [K04257]
* 107977271: olfactory receptor 7E24-like [K04257]
* 107977725: olfactory receptor 10AG1-like isoform X2 [K04257]
* 107978206: Unknown LOW QUALITY PROTEIN: olfactory receptor 10K2-like isoform X2 [K04257]
* 113830629: olfactory receptor 4C15-like [K04257]
* 113830631: Unknown olfactory receptor 2B6-like [K04257]
* 113830634: LOW QUALITY PROTEIN: olfactory receptor 9I1-like [K04257]
* 113830635: olfactory receptor 2AK2-like [K04257]
* 113830658: 6:complement(86616600..>86617277) olfactory receptor 4C45-like isoform X2 [K04257]
* 113830692: LOW QUALITY PROTEIN: olfactory receptor 1361-like isoform X2 [K04257]
* 113830702: olfactory receptor 3A1-like [K04257]
* 113832175: olfactory receptor 7E24-like [K04257]
* 113832181: olfactory receptor 7E24-like [K04257]
* 113832452: Unknown olfactory receptor 6C68-like [K04257]
* 113832453: Unknown olfactory receptor 6C2-like [K04257]
* 113832454: Unknown olfactory receptor 6C2-like [K04257]
* 113832467: olfactory receptor 14J1-like [K04257]
* 113832507: putative gustatory receptor clone PTE01 [K04257]
* 113832922: olfactory receptor 6C2-like [K04257]
* 113832923: olfactory receptor 6C68-like [K04257]
* 113832937: olfactory receptor 6C2-like [K04257]
* 113832938: olfactory receptor 6C4-like [K04257]
* 113834604: LOW QUALITY PROTEIN: olfactory receptor 52N1-like [K04257]
* 113834605: olfactory receptor 2D3-like [K04257]
* 113834609: olfactory receptor 2AG2-like [K04257]
* 113834772: olfactory receptor 9I1-like [K04257]
* 113834773: olfactory receptor 5B3-like [K04257]
* 113834889: putative olfactory receptor 56B2 [K04257]
* 113834974: olfactory receptor 13A1-like [K04257]
* 113835151: Unknown olfactory receptor 5B3-like [K04257]
* 113835283: olfactory receptor 147-like isoform X1 [K04257]
* 113835304: olfactory receptor 8B12 [K04257]
* 113835305: olfactory receptor 147-like [K04257]
* 113835306: olfactory receptor 145-like [K04257]
* 113835308: olfactory receptor 150-like [K04257]
* 113835374: olfactory receptor 5K1-like [K04257]
* 113836100: olfactory receptor 10J1-like [K04257]
* 113836114: olfactory receptor 6K3-like [K04257]
* 113836341: olfactory receptor 4C6-like [K04257]
* 113836342: olfactory receptor 5D13-like [K04257]
* 113836344: olfactory receptor 5M11-like isoform X2 [K04257]
* 113836357: olfactory receptor 4A15-like [K04257]
* 113836359: olfactory receptor 5D13-like [K04257]
* 113836360: olfactory receptor 10AG1-like [K04257]
* 113836361: olfactory receptor 10AG1-like [K04257]
* 113836362: LOW QUALITY PROTEIN: olfactory receptor 8K5-like [K04257]
* 113836750: olfactory receptor 1468-like [K04257]
* 113836758: olfactory receptor 2V2 [K04257]
* 113836813: olfactory receptor 2T29-like [K04257]
* 113837053: olfactory receptor 6C4-like [K04257]
* 113837057: olfactory receptor 6C75-like [K04257]
* 113838457: olfactory receptor 2G3-like [K04257]
* 113838640: LOW QUALITY PROTEIN: olfactory receptor 52N1-like [K04257]
* 118237600: olfactory receptor 4K3-like [K04257]
* 118237611: olfactory receptor 1013 [K04257]
* 118237699: olfactory receptor 1361-like isoform X1 [K04257]
* Prkacb (100767097): cAMP-dependent protein kinase catalytic subunit beta isoform X2 [K04345; EC 2.7.11.11]
* Prkaca (100768997): cAMP-dependent protein kinase catalytic subunit alpha isoform X2 [K04345; EC 2.7.11.11]
* 100750830: beta-arrestin-2 isoform X2 [K04439]
* Arrb1 (100754574): beta-arrestin-1 isoform X1 [K04439]
* 100752268: calcium/calmodulin-dependent protein kinase type II subunit delta isoform X4 [K04515; EC 2.7.11.17]
* Camk2g (100763272): calcium/calmodulin-dependent protein kinase type II subunit gamma isoform X2 [K04515; EC 2.7.11.17]
* Camk2a (100765253): calcium/calmodulin-dependent protein kinase type II subunit alpha isoform X3 [K04515; EC 2.7.11.17]
* Camk2b (100769205): calcium/calmodulin-dependent protein kinase type II subunit beta isoform X2 [K04515; EC 2.7.11.17]
* Gnb1 (100689442): guanine nucleotide-binding protein G(I)/G(S)/G(T) subunit beta-1 [K04536]
* Gng7 (100765832): guanine nucleotide-binding protein G(I)/G(S)/G(O) subunit gamma-7 [K04543]
* Gng13 (100774382): guanine nucleotide-binding protein G(I)/G(S)/G(O) subunit gamma-13 [K04547]
* Gnal (100760304): guanine nucleotide-binding protein G(olf) subunit alpha isoform X2 [K04633]
* Cnga2 (100771809): cyclic nucleotide-gated olfactory channel isoform X2 [K04949]
* Cnga3 (100771361): cyclic nucleotide-gated cation channel alpha-3 isoform X1 [K04950]
* Cnga4 (100753462): cyclic nucleotide-gated cation channel alpha-4 [K04951]
* Cngb1 (103159708): cyclic nucleotide-gated cation channel beta-1 [K04952]
* Slc8a1 (100760799): sodium/calcium exchanger 1 isoform X1 [K05849]
* Slc8a3 (100765404): sodium/calcium exchanger 3 isoform X5 [K05849]
* Slc8a2 (100765653): sodium/calcium exchanger 2 isoform X2 [K05849]
* Prkg1 (100768615): cGMP-dependent protein kinase 1 isoform X1 [K07376; EC 2.7.11.12]
* Adcy3 (100770498): adenylate cyclase type 3 [K08043; EC 4.6.1.1]
* 100750501: guanylate cyclase D [K12321; EC 4.6.1.2]
* Gucy2d (100754759): retinal guanylyl cyclase 1 isoform X2 [K12321; EC 4.6.1.2]
* Slc24a4 (100752949): sodium/potassium/calcium exchanger 4 isoform X1 [K13752]
* Pde1b (100689193): calcium/calmodulin-dependent 3',5'-cyclic nucleotide phosphodiesterase 1B [K13755; EC 3.1.4.17]
* Pde1a (100762910): calcium/calmodulin-dependent 3',5'-cyclic nucleotide phosphodiesterase 1A [K13755; EC 3.1.4.17]
* Pde1c (100774969): calcium/calmodulin-dependent 3',5'-cyclic nucleotide phosphodiesterase 1C isoform X5 [K13755; EC 3.1.4.17]
* Rgs2 (100758258): regulator of G-protein signaling 2 [K18154]
* Pde2a (100750420): cGMP-dependent 3',5'-cyclic phosphodiesterase isoform X4 [K18283; EC 3.1.4.17]
* Prkg2 (100765312): cGMP-dependent protein kinase 2 isoform X3 [K19477; EC 2.7.11.12]
* Ano2 (100775014): anoctamin-2 [K19497]
* Ncald (100766704): neurocalcin-delta isoform X2 [K19695]

Name of this pathway: Olfactory transduction - Cricetulus griseus (Chinese hamster)
KEGG pathway cge04740
